Pyridoxal 5'-phosphate salvage in Roseimaritima multifibrata

Class: Cofactor metabolism. Proteins placed by automatic annotation (unreviewed entries).

Sub-pathway: pyridoxal 5'-phosphate from pyridoxine 5'-phosphate
Step 1 of 1: pyridoxal 5'-phosphate synthase (EC 1.4.3.5). Genes: pdxH (FF011L_47910, A0A517MMI0)
  pyridoxine 5'-phosphate + O2 = pyridoxal 5'-phosphate + H2O2 [RHEA:15149]
  pyridoxamine 5'-phosphate + O2 + H2O = pyridoxal 5'-phosphate + H2O2 + NH4(+) [RHEA:15817]
